Phosphatidylethanolamine biosynthesis in Natranaerobius thermophilus JW/NM-WN-LF

Class: Phospholipid metabolism. Proteins placed by automatic annotation (unreviewed entries).

Sub-pathway: phosphatidylethanolamine from CDP-diacylglycerol
Step 2 of 2: phosphatidylserine decarboxylase (EC 4.1.1.65). Genes: psd (Nther_0554, B2A6D9)
  a 1,2-diacyl-sn-glycero-3-phospho-L-serine + H(+) = a 1,2-diacyl-sn-glycero-3-phosphoethanolamine + CO2 [RHEA:20828]
